# Alanine, aspartate and glutamate metabolism - Pseudomonas alvandae SWRI17
KEGG pathway palv00250
Organism: Pseudomonas alvandae SWRI17 (Prokaryotes > Bacteria > other Gammaproteobacteria > Pseudomonas)
Projected from a reference pathway through KEGG orthologs, so not all of it need apply to this organism.
Class: Metabolism > Amino acid metabolism

## GABA (gamma-Aminobutyrate) shunt (module M00027, partly present)
1. L-Glutamate => 4-Aminobutanoate. Reaction R00261. No gene is listed for this step.
2. 4-Aminobutanoate <=> Succinate semialdehyde. 4-Aminobutanoate + 2-Oxoglutarate <=> Succinate semialdehyde + L-Glutamate (R01648, EC 2.6.1.19). Catalysed by 4-aminobutyrate aminotransferase: KSS97_13810; 4-aminobutyrate aminotransferase / (S)-3-amino-2-methylpropionate transaminase / 5-aminovalerate transaminase: gabT (KSS97_15165); 5-aminovalerate/4-aminobutyrate aminotransferase: gabT (KSS97_01830).
3. Succinate semialdehyde => Succinate. Succinate semialdehyde + NAD+ + H2O <=> Succinate + NADH + H+ (R00713, EC 1.2.1.16). Catalysed by succinate-semialdehyde dehydrogenase / glutarate-semialdehyde dehydrogenase: gabD (KSS97_01825), KSS97_12730, KSS97_15895, KSS97_17065, KSS97_17975. Alternatively: Succinate semialdehyde + NADP+ + H2O <=> Succinate + NADPH + H+ (R00714, EC 1.2.1.16, 1.2.1.79). Catalysed by succinate-semialdehyde dehydrogenase / glutarate-semialdehyde dehydrogenase: gabD, KSS97_12730, KSS97_15895, KSS97_17065, KSS97_17975.

## Further reactions
* L-Glutamate <=> Ammonia + 2-Oxoglutarate. L-Glutamate + NAD+ + H2O <=> 2-Oxoglutarate + Ammonia + NADH + H+ (R00243, EC 1.4.1.2). Catalysed by glutamate dehydrogenase: KSS97_12590.
* L-Glutamate <=> Ammonia + 2-Oxoglutarate. L-Glutamate + NADP+ + H2O <=> 2-Oxoglutarate + Ammonia + NADPH + H+ (R00248, EC 1.4.1.13). Catalysed by glutamate synthase (NADPH) large chain: gltB (KSS97_03190); glutamate synthase (NADPH) small chain: KSS97_03195.
* L-Glutamine + 2-Oxoglutarate => L-Glutamate. 2 L-Glutamate + NADP+ <=> L-Glutamine + 2-Oxoglutarate + NADPH + H+ (R00114, EC 1.4.1.13). Catalysed by glutamate synthase (NADPH) large chain: gltB; glutamate synthase (NADPH) small chain: KSS97_03195.
* L-Glutamate => L-Glutamine. ATP + L-Glutamate + Ammonia <=> ADP + Orthophosphate + L-Glutamine (R00253, EC 6.3.1.2). Catalysed by glutamine synthetase: KSS97_21720, KSS97_27780, KSS97_27790, glnA (KSS97_02845), KSS97_07800.
* L-Glutamine => Ammonia + L-Glutamate. L-Glutamine + H2O <=> L-Glutamate + Ammonia (R00256, EC 3.5.1.2, 6.3.5.5). Catalysed by glutaminase: glsB (KSS97_11060); carbamoyl-phosphate synthase large subunit: carB (KSS97_05040); carbamoyl-phosphate synthase small subunit: carA (KSS97_05035).
* L-Glutamine => Carbamoyl phosphate. 2 ATP + L-Glutamine + HCO3- + H2O <=> 2 ADP + Orthophosphate + L-Glutamate + Carbamoyl phosphate (R00575, EC 6.3.5.5). Catalysed by carbamoyl-phosphate synthase large subunit: carB; carbamoyl-phosphate synthase small subunit: carA.
* 2-Oxoglutaramate => 2-Oxoglutarate. 2-Oxoglutaramate + H2O <=> 2-Oxoglutarate + Ammonia (R00269, EC 3.5.1.3). Catalysed by omega-amidase: KSS97_23775.
* L-Glutamine => D-Glucosamine 6-phosphate. L-Glutamine + D-Fructose 6-phosphate <=> L-Glutamate + D-Glucosamine 6-phosphate (R00768, EC 2.6.1.16). Catalysed by glutamine---fructose-6-phosphate transaminase (isomerizing): glmS (KSS97_00855), KSS97_06520.
* L-Glutamine => 5-Phosphoribosylamine. 5-Phosphoribosylamine + Diphosphate + L-Glutamate <=> L-Glutamine + 5-Phospho-alpha-D-ribose 1-diphosphate + H2O (R01072, EC 2.4.2.14). Catalysed by amidophosphoribosyltransferase: purF (KSS97_19780).
* (S)-1-Pyrroline-5-carboxylate <=> L-Glutamate. (S)-1-Pyrroline-5-carboxylate + NAD+ + 2 H2O <=> L-Glutamate + NADH + H+ (R00707, EC 1.2.1.88). Catalysed by 1-pyrroline-5-carboxylate dehydrogenase: KSS97_18020; RHH-type transcriptional regulator, proline utilization regulon repressor / proline dehydrogenase / delta 1-pyrroline-5-carboxylate dehydrogenase: putA (KSS97_03445).
* (S)-1-Pyrroline-5-carboxylate <=> L-Glutamate. (S)-1-Pyrroline-5-carboxylate + NADP+ + 2 H2O <=> L-Glutamate + NADPH + H+ (R00708, EC 1.2.1.88). Catalysed by 1-pyrroline-5-carboxylate dehydrogenase: KSS97_18020; RHH-type transcriptional regulator, proline utilization regulon repressor / proline dehydrogenase / delta 1-pyrroline-5-carboxylate dehydrogenase: putA.
* L-Alanine <=> Pyruvate. L-Alanine + 2-Oxoglutarate <=> Pyruvate + L-Glutamate (R00258, EC 2.6.1.2). Catalysed by alanine-synthesizing transaminase: KSS97_20355.
* 2-Oxosuccinamate => Oxaloacetate. 2-Oxosuccinamate + H2O <=> Oxaloacetate + Ammonia (R00348, EC 3.5.1.3). Catalysed by omega-amidase: KSS97_23775.
* L-Aspartate <=> Oxaloacetate. L-Aspartate + 2-Oxoglutarate <=> Oxaloacetate + L-Glutamate (R00355, EC 2.6.1.1). Catalysed by aspartate aminotransferase: KSS97_21280.
* L-Aspartate => Oxaloacetate. L-Aspartate + H2O + Oxygen <=> Oxaloacetate + Ammonia + Hydrogen peroxide (R00357, EC 1.4.3.16). Catalysed by L-aspartate oxidase: nadB (KSS97_21845).
* L-Asparagine => L-Aspartate. L-Asparagine + H2O <=> L-Aspartate + Ammonia (R00485, EC 3.5.1.1). Catalysed by L-asparaginase: KSS97_00535, KSS97_05975.
* L-Aspartate => Fumarate. L-Aspartate <=> Fumarate + Ammonia (R00490, EC 4.3.1.1). Catalysed by aspartate ammonia-lyase: aspA (KSS97_00525).
* L-Aspartate <=> D-Aspartate (R00491, EC 5.1.1.13). Catalysed by aspartate racemase: KSS97_10255.
* L-Aspartate <=> L-Asparagine. ATP + L-Aspartate + L-Glutamine + H2O <=> AMP + Diphosphate + L-Asparagine + L-Glutamate (R00578, EC 6.3.5.4). Catalysed by asparagine synthase (glutamine-hydrolysing): KSS97_20865.
* L-Aspartate => N6-(1,2-Dicarboxyethyl)-AMP. GTP + IMP + L-Aspartate <=> GDP + Orthophosphate + N6-(1,2-Dicarboxyethyl)-AMP (R01135, EC 6.3.4.4). Catalysed by adenylosuccinate synthase: KSS97_03845.
* N6-(1,2-Dicarboxyethyl)-AMP => Fumarate. N6-(1,2-Dicarboxyethyl)-AMP <=> Fumarate + AMP (R01083, EC 4.3.2.2). Catalysed by adenylosuccinate lyase: purB (KSS97_18895).
* L-Aspartate => N-Carbamoyl-L-aspartate. Carbamoyl phosphate + L-Aspartate <=> Orthophosphate + N-Carbamoyl-L-aspartate (R01397, EC 2.1.3.2). Catalysed by aspartate carbamoyltransferase catalytic subunit: KSS97_27300.
* L-Aspartate => N-(L-Arginino)succinate. ATP + L-Citrulline + L-Aspartate <=> AMP + Diphosphate + N-(L-Arginino)succinate (R01954, EC 6.3.4.5). Catalysed by argininosuccinate synthase: KSS97_07315.
* N-(L-Arginino)succinate => Fumarate. N-(L-Arginino)succinate <=> Fumarate + L-Arginine (R01086, EC 4.3.2.1). Catalysed by argininosuccinate lyase: argH (KSS97_28175), argH (KSS97_15025).
